DNA replication in Marinithermus hydrothermalis DSM 14884

Class: Genetic information processing. Proteins placed by automatic annotation (unreviewed entries).

Member: ribonucleoside-diphosphate reductase (EC 1.17.4.1). Genes: Marky_0852 (F2NP10), Marky_0853 (F2NP11)
  a 2'-deoxyribonucleoside 5'-diphosphate + [thioredoxin]-disulfide + H2O = a ribonucleoside 5'-diphosphate + [thioredoxin]-dithiol [RHEA:23252]
